Pyrroloquinoline quinone biosynthesis in Marinibacterium profundimaris

Class: Cofactor biosynthesis. Proteins placed by automatic annotation (unreviewed entries).

Member: pyrroloquinoline-quinone synthase (EC 1.3.3.11). Genes: pqqC (ATO3_03030, A0A225NS43)
  6-(2-amino-2-carboxyethyl)-7,8-dioxo-1,2,3,4,7,8-hexahydroquinoline-2,4-dicarboxylate + 3 O2 = pyrroloquinoline quinone + 2 H2O2 + 2 H2O + H(+) [RHEA:10692]
Member: PqqA peptide cyclase (EC 1.21.98.4). Genes: pqqE (ATO3_03020, A0A225NS44)
  [PQQ precursor protein] + S-adenosyl-L-methionine = E-Y cross-linked-[PQQ precursor protein] + 5'-deoxyadenosine + L-methionine + H(+) [RHEA:56836]
Other members. Genes: ATO3_03025 (A0A225NRT8), pqqA (ATO3_03040, A0A225NWC6), pqqB (ATO3_03035, A0A225P056)
